Gut microbiome atlas model msp_0415: Reactions with no subsystem (part 3 of 3)
Organism: Coprobacter sp. CIM:MAG 570 (metagenomic species pangenome msp_0415)
527 reactions.

354. Lysophospholipase L2 (2-acylglycerophosphotidate, n-C16:0), EC 3.1.1.5
   H2O + 2-hexadecanoyl-sn-glycerol 3-phosphate => H+ + Glycerol-3-phosphate + Palmitate  (cytosol)

355. Phospholipase A2 (phosphatidate, n-C16:0) (periplasm), EC 3.1.1.4
   H2O + 1,2-dihexadecanoyl-sn-glycerol 3-phosphate => H+ + Palmitate + 1-hexadecanoyl-sn-glycerol 3-phosphate  (cytosol)

356. 1-hexadecanoyl-sn-glycerol 3-phosphate O-acyltransferase (n-C16:0), EC 2.3.1.51
   Palmitoyl-ACP + 1-hexadecanoyl-sn-glycerol 3-phosphate => ACP + 1,2-dihexadecanoyl-sn-glycerol 3-phosphate  (cytosol)

357. Lysophospholipase L1 (2-acylglycerophosphotidate, n-C16:0) (periplasm), EC 3.1.1.5
   H2O + 1-hexadecanoyl-sn-glycerol 3-phosphate => H+ + Glycerol-3-phosphate + Palmitate  (cytosol)

358. palmitoyl-1-acylglycerol-3-phosphate O-acyltransferase, EC 2.3.1.51
   Palmitoyl-CoA + 1-hexadecanoyl-sn-glycerol 3-phosphate => CoA + 1,2-dihexadecanoyl-sn-glycerol 3-phosphate  (cytosol)

359. diacylglycerol kinase (n-C16:1), EC 2.7.1.107
   ATP + 1,2-Diacyl-sn-glycerol dihexadec-9-enoyl => ADP + 1,2-dihexadec-9-enoyl-sn-glycerol 3-phosphate  (cytosol)

360. Phospholipase A1 (phosphatidate, n-C16:1) (periplasm), EC 3.1.1.32
   H2O + 1,2-dihexadec-9-enoyl-sn-glycerol 3-phosphate => H+ + hexadecenoate + 2-hexadec-9-enoyl-sn-glycerol 3-phosphate  (cytosol)

361. Lysophospholipase L2 (2-acylglycerophosphotidate, n-C16:1), EC 3.1.1.5
   H2O + 2-hexadec-9-enoyl-sn-glycerol 3-phosphate => H+ + Glycerol-3-phosphate + hexadecenoate  (cytosol)

362. Phospholipase A2 (phosphatidate, n-C16:1) (periplasm), EC 3.1.1.4
   H2O + 1,2-dihexadec-9-enoyl-sn-glycerol 3-phosphate => H+ + hexadecenoate + 1-hexadec-9-enoyl-sn-glycerol 3-phosphate  (cytosol)

363. 1-hexadec-7-enoyl-sn-glycerol 3-phosphate O-acyltransferase (n-C16:1), EC 2.3.1.51
   Hexadecenoyl-ACP + 1-hexadec-9-enoyl-sn-glycerol 3-phosphate => ACP + 1,2-dihexadec-9-enoyl-sn-glycerol 3-phosphate  (cytosol)

364. Lysophospholipase L1 (2-acylglycerophosphotidate, n-C16:1) (periplasm), EC 3.1.1.5
   H2O + 1-hexadec-9-enoyl-sn-glycerol 3-phosphate => H+ + Glycerol-3-phosphate + hexadecenoate  (cytosol)

365. diacylglycerol kinase (n-C18:0), EC 2.7.1.107
   ATP + 1,2-Diacyl-sn-glycerol dioctadecanoyl => ADP + 1,2-dioctadecanoyl-sn-glycerol 3-phosphate  (cytosol)

366. diacylglycerol kinase (n-C18:1), EC 2.7.1.107
   ATP + 1,2-Diacyl-sn-glycerol dioctadec-11-enoyl => ADP + 1,2-dioctadec-11-enoyl-sn-glycerol 3-phosphate  (cytosol)

367. enoyl-[acyl-carrier-protein] reductase (NADH) (n-C12:1), EC 1.3.1.9
   NADH + H+ + trans-3-cis-5-dodecenoyl-[acyl-carrier protein] => NAD + cis-dodec-5-enoyl-[acyl-carrier protein]  (cytosol)

368. enoyl-[acyl-carrier-protein] reductase (NADPH) (n-C12:1), EC 1.3.1.10
   NADPH + H+ + trans-3-cis-5-dodecenoyl-[acyl-carrier protein] => NADP + cis-dodec-5-enoyl-[acyl-carrier protein]  (cytosol)

369. enoyl-[acyl-carrier-protein] reductase (NADH) (n-C14:1), EC 1.3.1.9
   NADH + H+ + trans-3-cis-7-myristoleoyl-[acyl-carrier protein] => NAD + Tetradecenoyl-ACP  (cytosol)

370. fatty-acyl-ACP hydrolase, EC 3.1.2.14
   H2O + Tetradecenoyl-ACP => H+ + ACP + tetradecenoate  (cytosol)

371. enoyl-[acyl-carrier-protein] reductase (NADPH) (n-C14:1), EC 1.3.1.10
   NADPH + H+ + trans-3-cis-7-myristoleoyl-[acyl-carrier protein] => NADP + Tetradecenoyl-ACP  (cytosol)

372. enoyl-[acyl-carrier-protein] reductase (NADH) (n-C16:1), EC 1.3.1.9
   NADH + H+ + trans-3-cis-9-palmitoleoyl-[acyl-carrier protein] => NAD + Hexadecenoyl-ACP  (cytosol)

373. fatty-acyl-ACP hydrolase, EC 3.1.2.14
   H2O + Hexadecenoyl-ACP => H+ + ACP + hexadecenoate  (cytosol)

374. enoyl-[acyl-carrier-protein] reductase (NADPH) (n-C16:1), EC 1.3.1.10
   NADPH + H+ + trans-3-cis-9-palmitoleoyl-[acyl-carrier protein] => NADP + Hexadecenoyl-ACP  (cytosol)

375. enoyl-[acyl-carrier-protein] reductase (NADH) (n-C18:0), EC 1.3.1.9
   NADH + H+ + trans-octadec-2-enoyl-[acyl-carrier protein] => NAD + Octadecanoyl-ACP  (cytosol)

376. enoyl-[acyl-carrier-protein] reductase (NADPH) (n-C18:0), EC 1.3.1.10
   NADPH + H+ + trans-octadec-2-enoyl-[acyl-carrier protein] => NADP + Octadecanoyl-ACP  (cytosol)

377. enoyl-[acyl-carrier-protein] reductase (NADH) (n-C18:1), EC 1.3.1.9
   NADH + H+ + trans-3-cis-11-vacceoyl-[acyl-carrier protein] => NAD + Octadecenoyl-ACP  (cytosol)

378. fatty-acyl-ACP hydrolase, EC 3.1.2.14
   H2O + Octadecenoyl-ACP => H+ + ACP + octadecenoate  (cytosol)

379. enoyl-[acyl-carrier-protein] reductase (NADPH) (n-C18:1), EC 1.3.1.10
   NADPH + H+ + trans-3-cis-11-vacceoyl-[acyl-carrier protein] => NADP + Octadecenoyl-ACP  (cytosol)

380. fatty-acid-CoA ligase (decanoate transport via vectoral Co-A coupling), EC 6.2.1.3
   ATP + CoA + H+ + Decanoate => PPi + AMP + Decanoyl-CoA  (cytosol)

381. fatty-acid-CoA ligase (hexanoate transport via vectoral Co-A coupling), EC 6.2.1.3
   ATP + CoA + H+ + Hexanoate => PPi + AMP + Hexanoyl-CoA  (cytosol)

382. fatty-acid-CoA ligase (octanoate transport via vectoral Co-A coupling), EC 6.2.1.3
   ATP + CoA + H+ + octanoate => PPi + AMP + Octanoyl-CoA  (cytosol)

383. Glycerophosphodiester phosphodiesterase (Glycerophosphoserine), EC 3.1.4.46
   H2O + Glycerophosphoserine => L-Serine + Glycerol-3-phosphate  (cytosol)

384. Phosphatidylserine syntase (Ecoli), EC 2.7.8.8
   L-Serine + CDP-diacylglycerol => CMP + phosphatidylserine (Ecoli)  (cytosol)

385. Phosphatidylserine decarboxylase (Ecoli), EC 4.1.1.65
   H+ + phosphatidylserine (Ecoli) => CO2 + Phosphatidylethanolamine (Ecoli)  (cytosol)

386. heptosyltransferase IV (LPS core synthesis), EC 2.4.1.56
   ADP-L-glycero-D-manno-heptose + glucosyl-glucosyl-galactosyl-glucosyl-inner core oligosaccharide lipid A <=> ADP + core oligosaccharide lipid A  (cytosol)

387. Lysyl-tRNA synthetase, EC 6.1.1.6
   ATP + L-Lysine + H+ + tRNA(Lys) => PPi + AMP + L-Lysine-tRNA (Lys)  (cytosol)

388. murein L,D-carboxypeptidase (murein5px4p) (periplasm), EC 3.4.17.13
   H2O + two disacharide linked murein units, pentapeptide crosslinked tetrapeptide (A2pm->D-ala) (middle of chain) <=> Ala-Ala + two disacharide linked murein units, tripeptide crosslinked tetrapeptide (A2pm->D-ala) (middle of chain)  (cytosol)

389. murein L,D-carboxypeptidase (murein5p5p) (periplasm), EC 3.4.17.13
   H2O + two linked disacharide pentapeptide murein units (uncrosslinked, middle of chain) <=> Ala-Ala + two linked disacharide pentapeptide and tripeptide murein units (uncrosslinked, middle of chain)  (cytosol)

390. murein L,D-carboxypeptidase (murein5px3p) (periplasm), EC 3.4.17.13
   H2O + two disacharide linked murein units, pentapeptide corsslinked tripeptide (A2pm->A2pm) (middle of chain) <=> Ala-Ala + two disacharide linked murein units, tripeptide crosslinked tripeptide (A2pm->A2pm) (middle of chain)  (cytosol)

391. 5'-nucleotidase (dIMP), EC 3.1.3.5
   H2O + dIMP => Phosphate + H+ + Deoxyinosine  (cytosol)

392. Nucleoside triphosphate tripolyhydrolase, EC 3.1.5.1
   H2O + GTP => H+ + Guanosine + Triphosphate  (cytosol)

393. Phospholipase A1 (phosphatidylglycerol, n-C12:0) (periplasm), EC 3.1.1.32
   H2O + Phosphatidylglycerol didodecanoyl => H+ + ddca + 2-Acyl-sn-glycero-3-phosphoglycerol dodecanoyl  (cytosol)

394. Lysophospholipase L2 (2-acylglycerophosphoglycerol, n-C12:0), EC 3.1.1.5
   H2O + 2-Acyl-sn-glycero-3-phosphoglycerol dodecanoyl => H+ + ddca + Glycerophosphoglycerol  (cytosol)

395. Glycerophosphodiester phosphodiesterase (Glycerophosphoglycerol), EC 3.1.4.46
   H2O + Glycerophosphoglycerol => Glycerol-3-phosphate + Glycerol  (cytosol)

396. Phospholipase A1 (phosphatidylglycerol, n-C14:0) (periplasm), EC 3.1.1.32
   H2O + Phosphatidylglycerol ditetradecanoyl => H+ + Myristic acid + 2-Acyl-sn-glycero-3-phosphoglycerol tetradecanoyl  (cytosol)

397. Lysophospholipase L2 (2-acylglycerophosphoglycerol, n-C14:0), EC 3.1.1.5
   H2O + 2-Acyl-sn-glycero-3-phosphoglycerol tetradecanoyl => H+ + Glycerophosphoglycerol + Myristic acid  (cytosol)

398. Phospholipase A1 (phosphatidylglycerol, n-C14:1) (periplasm), EC 3.1.1.32
   H2O + Phosphatidylglycerol ditetradec-7-enoyl => H+ + tetradecenoate + 2-Acyl-sn-glycero-3-phosphoglycerol tetradec-7-enoyl  (cytosol)

399. Lysophospholipase L2 (2-acylglycerophosphoglycerol, n-C14:1), EC 3.1.1.5
   H2O + 2-Acyl-sn-glycero-3-phosphoglycerol tetradec-7-enoyl => H+ + Glycerophosphoglycerol + tetradecenoate  (cytosol)

400. Phospholipase A1 (phosphatidylglycerol, n-C16:0) (periplasm), EC 3.1.1.32
   H2O + Phosphatidylglycerol dihexadecanoyl => H+ + Palmitate + 2-Acyl-sn-glycero-3-phosphoglycerol hexadecanoyl  (cytosol)

401. Lysophospholipase L2 (2-acylglycerophosphoglycerol, n-C16:0), EC 3.1.1.5
   H2O + 2-Acyl-sn-glycero-3-phosphoglycerol hexadecanoyl => H+ + Palmitate + Glycerophosphoglycerol  (cytosol)

402. Phospholipase A1 (phosphatidylglycerol, n-C16:1) (periplasm), EC 3.1.1.32
   H2O + Phosphatidylglycerol dihexadec-9-enoyl => H+ + hexadecenoate + 2-Acyl-sn-glycero-3-phosphoglycerol hexadec-9-enoyl  (cytosol)

403. Lysophospholipase L2 (2-acylglycerophosphoglycerol, n-C16:1), EC 3.1.1.5
   H2O + 2-Acyl-sn-glycero-3-phosphoglycerol hexadec-9-enoyl => H+ + Glycerophosphoglycerol + hexadecenoate  (cytosol)

404. Phospholipase A1 (phosphatidylglycerol, n-C18:0) (periplasm), EC 3.1.1.32
   H2O + Phosphatidylglycerol dioctadecanoyl => H+ + ocdca + 2-Acyl-sn-glycero-3-phosphoglycerol octadecanoyl  (cytosol)

405. Lysophospholipase L2 (2-acylglycerophosphoglycerol, n-C18:0), EC 3.1.1.5
   H2O + 2-Acyl-sn-glycero-3-phosphoglycerol octadecanoyl => H+ + ocdca + Glycerophosphoglycerol  (cytosol)

406. Phospholipase A1 (phosphatidylglycerol, n-C18:1) (periplasm), EC 3.1.1.32
   H2O + Phosphatidylglycerol dioctadec-11-enoyl => H+ + octadecenoate + 2-Acyl-sn-glycero-3-phosphoglycerol octadec-11-enoyl  (cytosol)

407. Lysophospholipase L2 (2-acylglycerophosphoglycerol, n-C18:1), EC 3.1.1.5
   H2O + 2-Acyl-sn-glycero-3-phosphoglycerol octadec-11-enoyl => H+ + Glycerophosphoglycerol + octadecenoate  (cytosol)

408. Phospholipase A2 (phosphatidylglycerol, n-C12:0) (periplasm), EC 3.1.1.4
   H2O + Phosphatidylglycerol didodecanoyl => H+ + ddca + 1-Acyl-sn-glycero-3-phosphoglycerol dodecanoyl  (cytosol)

409. Lysophospholipase L1 (2-acylglycerophosphoglycerol, n-C12:0) (periplasm), EC 3.1.1.5
   H2O + 1-Acyl-sn-glycero-3-phosphoglycerol dodecanoyl => H+ + ddca + Glycerophosphoglycerol  (cytosol)

410. Phospholipase A2 (phosphatidylglycerol, n-C14:0) (periplasm), EC 3.1.1.4
   H2O + Phosphatidylglycerol ditetradecanoyl => H+ + Myristic acid + 1-Acyl-sn-glycero-3-phosphoglycerol tetradecanoyl  (cytosol)

411. Lysophospholipase L1 (2-acylglycerophosphoglycerol, n-C14:0) (periplasm), EC 3.1.1.5
   H2O + 1-Acyl-sn-glycero-3-phosphoglycerol tetradecanoyl => H+ + Glycerophosphoglycerol + Myristic acid  (cytosol)

412. Phospholipase A2 (phosphatidylglycerol, n-C14:1) (periplasm), EC 3.1.1.4
   H2O + Phosphatidylglycerol ditetradec-7-enoyl => H+ + tetradecenoate + 1-Acyl-sn-glycero-3-phosphoglycerol tetradec-7-enoyl  (cytosol)

413. Lysophospholipase L1 (2-acylglycerophosphoglycerol, n-C14:1) (periplasm), EC 3.1.1.5
   H2O + 1-Acyl-sn-glycero-3-phosphoglycerol tetradec-7-enoyl => H+ + Glycerophosphoglycerol + tetradecenoate  (cytosol)

414. Phospholipase A2 (phosphatidylglycerol, n-C16:0) (periplasm), EC 3.1.1.4
   H2O + Phosphatidylglycerol dihexadecanoyl => H+ + Palmitate + 1-Acyl-sn-glycero-3-phosphoglycerol hexadecanoyl  (cytosol)

415. Lysophospholipase L1 (2-acylglycerophosphoglycerol, n-C16:0) (periplasm), EC 3.1.1.5
   H2O + 1-Acyl-sn-glycero-3-phosphoglycerol hexadecanoyl => H+ + Palmitate + Glycerophosphoglycerol  (cytosol)

416. Phospholipase A2 (phosphatidylglycerol, n-C16:1) (periplasm), EC 3.1.1.4
   H2O + Phosphatidylglycerol dihexadec-9-enoyl => H+ + hexadecenoate + 1-Acyl-sn-glycero-3-phosphoglycerol hexadec-9-enoyl  (cytosol)

417. Lysophospholipase L1 (2-acylglycerophosphoglycerol, n-C16:1) (periplasm), EC 3.1.1.5
   H2O + 1-Acyl-sn-glycero-3-phosphoglycerol hexadec-9-enoyl => H+ + Glycerophosphoglycerol + hexadecenoate  (cytosol)

418. Phospholipase A2 (phosphatidylglycerol, n-C18:0) (periplasm), EC 3.1.1.4
   H2O + Phosphatidylglycerol dioctadecanoyl => H+ + ocdca + 1-Acyl-sn-glycero-3-phosphoglycerol octadecanoyl  (cytosol)

419. Lysophospholipase L1 (2-acylglycerophosphoglycerol, n-C18:0) (periplasm), EC 3.1.1.5
   H2O + 1-Acyl-sn-glycero-3-phosphoglycerol octadecanoyl => H+ + ocdca + Glycerophosphoglycerol  (cytosol)

420. Phospholipase A2 (phosphatidylglycerol, n-C18:1) (periplasm), EC 3.1.1.4
   H2O + Phosphatidylglycerol dioctadec-11-enoyl => H+ + octadecenoate + 1-Acyl-sn-glycero-3-phosphoglycerol octadec-11-enoyl  (cytosol)

421. Lysophospholipase L1 (2-acylglycerophosphoglycerol, n-C18:1) (periplasm), EC 3.1.1.5
   H2O + 1-Acyl-sn-glycero-3-phosphoglycerol octadec-11-enoyl => H+ + Glycerophosphoglycerol + octadecenoate  (cytosol)

422. polyphosphate kinase, EC 2.7.4.1
   ATP + Phosphate + H+ <=> ADP + PPi  (cytosol)

423. UDP-N-acetyl-D-glucosamine pyrophosphohydrolase (periplasm), EC 3.6.1.45
   H2O + UDP-N-acetylglucosamine => UMP + N-Acetyl-D-glucosamine1-phosphate  (cytosol)

424. N-acetyl-D-glucosamine 1-phosphatase (periplasm), EC 3.1.3.10
   H2O + N-Acetyl-D-glucosamine1-phosphate => Phosphate + H+ + N-Acetyl-D-glucosamine  (cytosol)

425. UDPgalactose pyrophosphohydrolase, EC 3.6.1.45
   H2O + UDP-galactose => UMP + D-Galactose 1-phosphate  (cytosol)

426. D-galactose 1-phosphatase, EC 3.1.3.10
   H2O + D-Galactose 1-phosphate => Phosphate + H+ + Galactose  (cytosol)

427. UDP-D-glucuronate pyrophosphohydrolase (periplasm), EC 3.6.1.45
   H2O + UDPglucuronate => UMP + D-Glucuronate 1-phosphate  (cytosol)

428. 1,4-alpha-glucan branching enzyme, EC 2.4.1.18
   Amylose <=> Glycogen  (cytosol)

429. cpd00155 phosphorylase, EC 2.4.1.1
   Phosphate + H+ + Glycogen <=> Glucose-1-phosphate + glycogen(n-1)  (cytosol)

430. glycogen phosphorylase, EC 2.4.1.1
   Phosphate + H+ + branching glycogen <=> Glucose-1-phosphate + glycogen(n-1)branch  (cytosol)

431. glycogen synthase (ADPGlc), EC 2.4.1.21
   ADPglucose + glycogen(n-1) <=> ADP + Glycogen  (cytosol)

432. 1,4-alpha-glucan branching enzyme (glycogen -> bglycogen), EC 2.4.1.18
   Glycogen <=> branching glycogen  (cytosol)

433. glycogen synthase (UDPGlc), EC 2.4.1.11
   UDP-glucose + glycogen(n-1) <=> UDP + Glycogen  (cytosol)

434. glutamate-5-semialdehyde dehydrogenase, EC 1.2.1.41
   NADH + L-Glutamyl 5-phosphate <=> NAD + Phosphate + L-Glutamate5-semialdehyde  (cytosol)

435. fatty-acid--CoA ligase (n-C26:0), peroxisomal, EC 6.2.1.3
   ATP + CoA + H+ + hexacosanoate => PPi + AMP + Hexacosanoyl-CoA  (cytosol)

436. fatty-acid--CoA ligase (n-C24:0), peroxisomal, EC 6.2.1.3
   ATP + CoA + H+ + tetracosanoate => PPi + AMP + Lignoceroyl-CoA  (cytosol)

437. fatty-acyl-ACP hydrolase, EC 3.1.2.14
   H2O + Octadecynoyl-ACP => H+ + ACP + octadecynoate  (cytosol)

438. fatty-acid--CoA ligase (octadecynoate), EC 6.2.1.3
   ATP + CoA + H+ + octadecynoate => PPi + AMP + Octadecynoyl-CoA  (cytosol)

439. NADH dehydrogenase, mitochondrial, EC 1.6.99.3
   NADH + H+ + Ubiquinone-6 => NAD + Ubiquinol-6  (cytosol)

440. biotin synthase, EC 2.8.1.6
   S + Dethiobiotin => 2 H+ + BIOT  (cytosol)

441. ATP adenylyltransferase, EC 2.7.7.53
   GDP + GTP <=> Phosphate + H+ + GppppG  (cytosol)

442. ATP adenylyltransferase, EC 2.7.7.53
   Phosphate + H+ + P1-(5'-adenosyl),P4-(5'-guanosyl) tetraphosphate => ADP + GTP  (cytosol)

443. cytosine 5-methyltransferase, EC 2.1.1.37
   S-Adenosyl-L-methionine + Cytosine => S-Adenosyl-homocysteine + H+ + 5-Methylcytosine  (cytosol)

444. dihydroxy-acid dehydratase (2,3-dihydroxy-3-methylpentanoate), EC 4.2.1.9
   2,3-Dihydroxy-3-methylvalerate => H2O + (R)-2-Oxo-3-methylpentanoate  (cytosol)

445. alpha-amylase, EC 3.2.1.1
   Starch <=> Dextrin  (cytosol)

446. alpha-N-arabinofuranosidase, EC 3.2.1.55
   2 H2O + Arabinan <=> 3 L-Arabinose  (cytosol)

447. xylan 1,4-beta-xylosidase, EC 3.2.1.37
   H2O + 1,4-beta-D-Xylan <=> Xylose  (cytosol)

448. fatty-acid--CoA ligase (Iso-C16:1), EC 6.2.1.3
   ATP + CoA + Fatty acid (Iso-C16:1) => PPi + AMP + Iso-C16:1 CoA  (cytosol)

449. fatty-acid--CoA ligase (anteiso-C17:1), EC 6.2.1.3
   ATP + CoA + Fatty acid (Anteiso-C17:1) => PPi + AMP + Anteiso-C17:1 CoA  (cytosol)

450. fatty-acid--CoA ligase (Iso-C17:1), EC 6.2.1.3
   ATP + CoA + Fatty acid (Iso-C17:1) => PPi + AMP + Iso-C17:1 CoA  (cytosol)

451. dCMP deaminase (CMP), EC 3.5.4.12
   H2O + CMP + H+ => NH3 + UMP  (cytosol)

452. NAD kinase (GTP), EC 2.7.1.23
   NAD + GTP => NADP + GDP  (cytosol)

453. NAD kinase (dGTP), EC 2.7.1.23
   NAD + dGTP => NADP + dGDP  (cytosol)

454. NAD kinase (dTTP), EC 2.7.1.23
   NAD + TTP => NADP + dTDP  (cytosol)

455. cob(I)alamin adenosyltransferase, EC 2.5.1.17
   H2O + ATP + Cbl <=> Phosphate + PPi + Calomide  (cytosol)

456. CDP-glycerol:poly(glycerophosphate) glycerophosphotransferase, EC 2.7.8.12
   45 CDPglycerol + N-Acetyl-beta-D-mannosaminyl-1,4-N-acetyl-D- glucosaminyldiphosphoundecaprenol => 45 CMP + Prenol-45n teichoic acid  (cytosol)

457. Poly(glycerol-phosphate) alpha-glucosyltransferase, EC 2.4.1.52
   45 UDP-glucose + Prenol-45n teichoic acid => 45 UDP + Prenol-45n teichoic acid-glucose substituted  (cytosol)

458. Teichoic acid (unsubstituted) export, EC 3.6.3.40
   Prenol-45n teichoic acid + Peptidoglycan polymer (n-1 subunits) => Undecaprenylphosphate + glycerol teichoic acid (n=45), linked, unsubstituted  (cytosol)

459. isoheptadecanoyl-phosphatidylserine decarboxylase, EC 4.1.1.65
   CO2 + Diisoheptadecanoylphosphatidylethanolamine => 2 H+ + Diisoheptadecanoylphosphatidylserine  (cytosol)

460. anteisoheptadecanoyl-phosphatidylserine decarboxylase, EC 4.1.1.65
   CO2 + Dianteisoheptadecanoylphosphatidylethanolamine => 2 H+ + Dianteisoheptadecanoylphosphatidylserine  (cytosol)

461. isotetradecanoyl-phosphatidylserine decarboxylase, EC 4.1.1.65
   CO2 + Diisotetradecanoylphosphatidylethanolamine => 2 H+ + Diisotetradecanoylphosphatidylserine  (cytosol)

462. isopentadecanoyl-phosphatidylserine decarboxylase, EC 4.1.1.65
   CO2 + Diisopentadecanoylphosphatidylethanolamine => 2 H+ + Diisopentadecanoylphosphatidylserine  (cytosol)

463. anteisopentadecanoyl-phosphatidylserine decarboxylase, EC 4.1.1.65
   CO2 + Dianteisopentadecanoylphosphatidylethanolamine => 2 H+ + Dianteisopentadecanoylphosphatidylserine  (cytosol)

464. isohexadecanoyl-phosphatidylserine decarboxylase, EC 4.1.1.65
   CO2 + Diisohexadecanoylphosphatidylethanolamine => 2 H+ + Diisohexadecanoylphosphatidylserine  (cytosol)

465. isoheptadecanoyl-Diacylglycerol kinase, EC 2.7.1.107
   ATP + 1,2-Diisoheptadecanoyl-sn-glycerol => ADP + 1,2-diisoheptadecanoyl-sn-glycerol 3-phosphate  (cytosol)

466. anteisoheptadecanoyl-Diacylglycerol kinase, EC 2.7.1.107
   ATP + 1,2-Dianteisoheptadecanoyl-sn-glycerol => ADP + 1,2-dianteisoheptadecanoyl-sn-glycerol 3-phosphate  (cytosol)

467. isotetradecanoyl-Diacylglycerol kinase, EC 2.7.1.107
   ATP + 1,2-Diisotetradecanoyl-sn-glycerol => ADP + 1,2-diisotetradecanoyl-sn-glycerol 3-phosphate  (cytosol)

468. isopentadecanoyl-Diacylglycerol kinase, EC 2.7.1.107
   ATP + 1,2-Diisopentadecanoyl-sn-glycerol => ADP + 1,2-diisopentadecanoyl-sn-glycerol 3-phosphate  (cytosol)

469. anteisopentadecanoyl-Diacylglycerol kinase, EC 2.7.1.107
   ATP + 1,2-Dianteisopentadecanoyl-sn-glycerol => ADP + 1,2-dianteisopentadecanoyl-sn-glycerol 3-phosphate  (cytosol)

470. isohexadecanoyl-Diacylglycerol kinase, EC 2.7.1.107
   ATP + 1,2-Diisohexadecanoyl-sn-glycerol => ADP + 1,2-diisohexadecanoyl-sn-glycerol 3-phosphate  (cytosol)

471. palmitoyl-lipoteichoic acid synthesis (n=24), linked, unsubstituted, EC 2.7.8.12
   24 CDPglycerol + Diglucosyl-1,2 dipalmitoylglycerol => 24 CMP + Palmitoyllipoteichoic acid (n=24), linked, unsubstituted  (cytosol)

472. palmitoyl-lipoteichoic acid synthesis (n=24), linked, glucose substituted, EC 2.4.1.52
   24 UDP-glucose + Palmitoyllipoteichoic acid (n=24), linked, unsubstituted => 24 UDP + Palmitoyllipoteichoic acid (n=24), linked, glucose substituted  (cytosol)

473. myristoyl-lipoteichoic acid synthesis (n=24), linked, unsubstituted, EC 2.7.8.12
   24 CDPglycerol + Diglucosyl-1,2 dimyristoylglycerol => 24 CMP + Myristoyllipoteichoic acid (n=24), linked, unsubstituted  (cytosol)

474. myristoyl-lipoteichoic acid synthesis (n=24), linked, glucose substituted, EC 2.4.1.52
   24 UDP-glucose + Myristoyllipoteichoic acid (n=24), linked, unsubstituted => 24 UDP + Myristoyllipoteichoic acid (n=24), linked, glucose substituted  (cytosol)

475. stearoyl-lipoteichoic acid synthesis (n=24), linked, unsubstituted, EC 2.7.8.12
   24 CDPglycerol + Diglucosyl-1,2 distearoylglycerol => 24 CMP + Stearoyllipoteichoic acid (n=24), linked, unsubstituted  (cytosol)

476. stearoyl-lipoteichoic acid synthesis (n=24), linked, glucose substituted, EC 2.4.1.52
   24 UDP-glucose + Stearoyllipoteichoic acid (n=24), linked, unsubstituted => 24 UDP + Stearoyllipoteichoic acid (n=24), linked, glucose substituted  (cytosol)

477. isoheptadecanoyl-lipoteichoic acid synthesis (n=24), linked, unsubstituted, EC 2.7.8.12
   24 CDPglycerol + Diglucosyl-1,2 diisoheptadecanoylglycerol => 24 CMP + Isoheptadecanoyllipoteichoic acid (n=24), linked, unsubstituted  (cytosol)

478. isoheptadecanoyl-lipoteichoic acid synthesis (n=24), linked, glucose substituted, EC 2.4.1.52
   24 UDP-glucose + Isoheptadecanoyllipoteichoic acid (n=24), linked, unsubstituted => 24 UDP + Isoheptadecanoyllipoteichoic acid (n=24), linked, glucose substituted  (cytosol)

479. anteisoheptadecanoyl-lipoteichoic acid synthesis (n=24), linked, unsubstituted, EC 2.7.8.12
   24 CDPglycerol + Diglucosyl-1,2 dianteisoheptadecanoylglycerol => 24 CMP + Anteisoheptadecanoyllipoteichoic acid (n=24), linked, unsubstituted  (cytosol)

480. anteisoheptadecanoyl-lipoteichoic acid synthesis (n=24), linked, glucose substituted, EC 2.4.1.52
   24 UDP-glucose + Anteisoheptadecanoyllipoteichoic acid (n=24), linked, unsubstituted => 24 UDP + Anteisoheptadecanoyllipoteichoic acid (n=24), linked, glucose substituted  (cytosol)

481. isotetradecanoyl-lipoteichoic acid synthesis (n=24), linked, unsubstituted, EC 2.7.8.12
   24 CDPglycerol + Diglucosyl-1,2 diisotetradecanoylglycerol => 24 CMP + Isotetradecanoyllipoteichoic acid (n=24), linked, unsubstituted  (cytosol)

482. isotetradecanoyl-lipoteichoic acid synthesis (n=24), linked, glucose substituted, EC 2.4.1.52
   24 UDP-glucose + Isotetradecanoyllipoteichoic acid (n=24), linked, unsubstituted => 24 UDP + Isotetradecanoyllipoteichoic acid (n=24), linked, glucose substituted  (cytosol)

483. isopentadecanoyl-lipoteichoic acid synthesis (n=24), linked, unsubstituted, EC 2.7.8.12
   24 CDPglycerol + Diglucosyl-1,2 diisopentadecanoylglycerol => 24 CMP + Isopentadecanoyllipoteichoic acid (n=24), linked, unsubstituted  (cytosol)

484. isopentadecanoyl-lipoteichoic acid synthesis (n=24), linked, glucose substituted, EC 2.4.1.52
   24 UDP-glucose + Isopentadecanoyllipoteichoic acid (n=24), linked, unsubstituted => 24 UDP + Isopentadecanoyllipoteichoic acid (n=24), linked, glucose substituted  (cytosol)

485. anteisopentadecanoyl-lipoteichoic acid synthesis (n=24), linked, unsubstituted, EC 2.7.8.12
   24 CDPglycerol + Diglucosyl-1,2 dianteisopentadecanoylglycerol => 24 CMP + Anteisopentadecanoyllipoteichoic acid (n=24), linked, unsubstituted  (cytosol)

486. anteisopentadecanoyl-lipoteichoic acid synthesis (n=24), linked, glucose substituted, EC 2.4.1.52
   24 UDP-glucose + Anteisopentadecanoyllipoteichoic acid (n=24), linked, unsubstituted => 24 UDP + Anteisopentadecanoyllipoteichoic acid (n=24), linked, glucose substituted  (cytosol)

487. isohexadecanoyl-lipoteichoic acid synthesis (n=24), linked, unsubstituted, EC 2.7.8.12
   24 CDPglycerol + Diglucosyl-1,2 diisohexadecanoylglycerol => 24 CMP + Isohexadecanoyllipoteichoic acid (n=24), linked, unsubstituted  (cytosol)

488. isohexadecanoyl-lipoteichoic acid synthesis (n=24), linked, glucose substituted, EC 2.4.1.52
   24 UDP-glucose + Isohexadecanoyllipoteichoic acid (n=24), linked, unsubstituted => 24 UDP + Isohexadecanoyllipoteichoic acid (n=24), linked, glucose substituted  (cytosol)

489. fatty-acid--CoA ligase (Iso-C14:0), EC 6.2.1.3
   ATP + CoA + H+ + fa1 => PPi + AMP + Iso-C14:0 CoA  (cytosol)

490. fatty-acid--CoA ligase (anteiso-C15:0), EC 6.2.1.3
   ATP + CoA + H+ + fa4 => PPi + AMP + Anteiso-C15:0 CoA  (cytosol)

491. fatty-acid--CoA ligase (Iso-C15:0), EC 6.2.1.3
   ATP + CoA + H+ + fa3 => PPi + AMP + Iso-C15:0 CoA  (cytosol)

492. fatty-acid--CoA ligase (Iso-C16:0), EC 6.2.1.3
   ATP + CoA + H+ + fa6 => PPi + AMP + Iso-C16:0 CoA  (cytosol)

493. fatty-acid--CoA ligase (anteiso-C17:0), EC 6.2.1.3
   ATP + CoA + H+ + fa12 => PPi + AMP + Anteiso-C17:0 CoA  (cytosol)

494. fatty-acid--CoA ligase (Iso-C17:0), EC 6.2.1.3
   ATP + CoA + H+ + fa11 => PPi + AMP + Iso-C17:0 CoA  (cytosol)

495. Ferrochelatase
   Protoporphyrin + Iron(II) mycobactin T <=> Heme + 2 H+ + mycobactin T  (cytosol)

496. ferrochelatase
   Fe2+ + Protoporphyrin <=> Heme + 2 H+  (cytosol)

497. Mycobactin Fe transfer
   Iron(II) mycobactin T <=> Fe2+ + mycobactin T  (cytosol)

498. S-Adenosyl-L-methionine:tRNA (uracil-5-)-methyltransferase, EC 2.1.1.35
   S-Adenosyl-L-methionine + tRNA uridine => S-Adenosyl-homocysteine + H+ + tRNA containing thymine  (cytosol)

499. S-Adenosyl-L-methionine:tRNA (guanine-N1-)-methyltransferase, EC 2.1.1.31
   S-Adenosyl-L-methionine + tRNA guanine => S-Adenosyl-homocysteine + H+ + tRNA containing N1-methylguanine  (cytosol)

500. S-Adenosyl-L-methionine:tRNA (guanine-N7-)-methyltransferase, EC 2.1.1.33
   S-Adenosyl-L-methionine + tRNA guanine => S-Adenosyl-homocysteine + tRNA containing N7-methylguanine  (cytosol)

501. S-Adenosyl-L-methionine:tRNA (guanosine-2'-O-)-methyltransferase, EC 2.1.1.34
   S-Adenosyl-L-methionine + tRNA guanine => S-Adenosyl-homocysteine + H+ + tRNA containing 2'-O-methylguanosine  (cytosol)

502. rxn11599, EC 3.5.2.6
   H2O + Penicillin G => H+ + Benzylpenicilloic acid  (cytosol)

503. 4-(phosphonooxy)threonine:NAD oxidoreductase, EC 1.1.1.262
   NAD + 4-(Phosphonooxy)-threonine <=> NADH + CO2 + 3-Amino-2-oxopropyl phosphate  (cytosol)

504. S-Adenosyl-L-methionine:tRNA (uracil-5-)-methyltransferase, EC 2.1.1.35
   S-Adenosyl-L-methionine + tRNA UpsiC => S-Adenosyl-homocysteine + H+ + tRNA TpsiC  (cytosol)

505. Plasmenylcholine 2-acylhydrolase, EC 3.1.1.4
   H2O + Plasmenylcholine => Carboxylic acid + H+ + 1-Alkenylglycerophosphocholine  (cytosol)

506. (3R)-3-Hydroxyacyl-CoA:NADP+ oxidoreductase, EC 1.1.1.36
   NADPH + H+ + 3-Oxodecanoyl-CoA <=> NADP + (R)-Hydroxydecanoyl-CoA  (cytosol)

507. (R)-Hydroxyacyl-CoA:NADP oxidoreductase, EC 1.1.1.36
   NADPH + H+ + 3-Oxododecanoyl-CoA <=> NADP + (R)-3-Hydroxydodecanoyl-CoA  (cytosol)

508. (3R)-3-Hydroxyacyl-CoA:NADP+ oxidoreductase, EC 1.1.1.36
   NADPH + H+ + 3-Oxotetradecanoyl-CoA <=> NADP + (R)-3-hydroxytetradecanoyl-coa  (cytosol)

509. (3R)-3-Hydroxyacyl-CoA:NADP+ oxidoreductase, EC 1.1.1.36
   NADPH + H+ + 3-Oxohexanoyl-CoA <=> NADP + (R)-Hydroxyhexanoyl-CoA  (cytosol)

510. (3R)-3-Hydroxyacyl-CoA:NADP+ oxidoreductase, EC 1.1.1.36
   NADPH + H+ + 3-Oxooctanoyl-CoA <=> NADP + (R)-Hydroxyoctanoyl-CoA  (cytosol)

511. adenine phosphoribosyltransferase, EC 2.4.2.7
   PPi + AICAR <=> PRPP + C04051  (cytosol)

512. Gly-Cys aminopeptidase, EC 3.4.11.2
   H2O + Gly-Cys => Glycine + L-Cysteine  (cytosol)

513. Gly-Leu aminopeptidase, EC 3.4.11.2
   H2O + Gly-Leu => Glycine + L-Leucine  (cytosol)

514. Gly-Phe aminopeptidase, EC 3.4.11.2
   H2O + Gly-Phe => Glycine + L-Phenylalanine  (cytosol)

515. Gly-Try aminopeptidase, EC 3.4.11.2
   H2O + Gly-Tyr => Glycine + L-Tyrosine  (cytosol)

516. 3-Hydroxybutyryl-CoA-hydratase
   H2O + Crotonyl-CoA <=> 3-Hydroxybutyryl-CoA  (cytosol)

517. 3-Hydroxybutyryl-CoA-reductase
   NAD + 3-Hydroxybutyryl-CoA <=> NADH + H+ + Acetoacetyl-CoA  (cytosol)

518. ferredoxin-NADP reductase, EC 1.18.1.2
   NADP + H+ + ferrodoxin (reduced form 4:2) <=> NADPH + ferrodoxin (oxidized form 4:2)  (cytosol)

519. NADH dehydrogenase (methylmenaquinone7 & no proton), EC 1.6.99.3
   NADH + H+ + methylmenaquinone 7 => NAD + methymenaquinol 7  (cytosol)

520. Spermidine dehydrogenase
   4-Aminobutanal + 1,3-Propanediamine + FADH2 => H2O + FAD + Spermidine  (cytosol)

521. Peptidoglycan subunit synthesis
   2 Undecaprenyl-diphospho-N-acetylmuramoyl--N-acetylglucosamine-L-ala-D-glu-meso-2-6-diaminopimeloyl-D-ala-D-ala => 2 H+ + 2 Bactoprenyl diphosphate + two linked disacharide pentapeptide murein units (uncrosslinked, middle of chain)  (cytosol)

522. ATP:N-acetyl-D-hexosamine 1-phosphotransferase, EC 2.7.1.162
   ATP + N-Acetyl-D-hexosamine <=> ADP + N-Acetyl-alpha-D-hexosamine 1-phosphate  (cytosol)

523. [enzyme]-S-sulfanylcysteine:tRNA-uridine sulfurtransferase(ATP-hydrolysing), EC 2.8.1.4
   ATP + tRNA uridine + C15812 <=> PPi + AMP + C15811 + tRNA containing s2U  (cytosol)

524. ATP:[protein]-L-tyrosine O-phosphotransferase (receptor-type), EC 2.7.10.1, 2.7.10.2, 2.7.12.1, 2.7.12.2
   ATP + Protein tyrosine => ADP + Protein tyrosine phosphate  (cytosol)

525. Protein-tyrosine-phosphate phosphohydrolase, EC 3.1.3.48
   H2O + Protein tyrosine phosphate => Phosphate + H+ + Protein tyrosine  (cytosol)

526. indolepyruvate ferredoxin oxidoreductase (hydroxyphenylpyvurate)
   CoA + p-hydroxyphenylpyruvate + 2 ferredoxin (oxidized) 2[4Fe-4S] <=> CO2 + H+ + 4-Hydroxyphenylacetyl-CoA + 2 ferredoxin (reduced) 2[4Fe-4S]  (cytosol)

527. Ech Hydrogenase
   ferredoxin (reduced) 2[4Fe-4S] <=> ferredoxin (oxidized) 2[4Fe-4S]  (cytosol)